Organism: Cellulomonas aerilata. Proteins placed by automatic annotation (unreviewed entries).

Sub-pathway: 2-dehydro-3-deoxy-D-gluconate from pectin
Step 4 of 5: 5-dehydro-4-deoxy-D-glucuronate isomerase (EC 5.3.1.17). Genes: kduI (CAE01nite_28310, A0A512DF90)
  5-dehydro-4-deoxy-D-glucuronate = 3-deoxy-D-glycero-2,5-hexodiulosonate [RHEA:23896]

Pathway: pectin degradation (glycan metabolism) in Cellulomonas aerilata.
